EMBL GEMs Afipia clevelandensis ATCC 49720: genome-scale metabolic model of Afipia clevelandensis ATCC 49720
Built automatically with CarveMe from the RefSeq genome (Machado et al. 2018, PMID 30192979).

The model has 1586 reactions, 1185 metabolites and 813 genes. Metabolites by compartment: cytosol 846, periplasm 188, extracellular space 151.
The model file names no subsystems; reactions are grouped by the subsystem or pathway that their identifiers have in BiGG, VMH, KEGG or MetaCyc, so a group may be only a fragment of its pathway.

Subsystems (reactions, genes):
- Exchange and demand reactions: 152, 0
- Cofactor and Prosthetic Group Biosynthesis: 130, 111
- Transport, Inner Membrane: 119, 71
- Cell Envelope Biosynthesis: 103, 51
- Glycerophospholipid metabolism: 101, 14
- Alternate Carbon Metabolism: 78, 73
- Nucleotide Salvage Pathway: 76, 44
- Transport, Outer Membrane Porin: 72, 2
- Transport: 58, 53
- Membrane Lipid Metabolism: 51, 39
- Inorganic Ion Transport and Metabolism: 36, 38
- Lipopolysaccharide Biosynthesis / Recycling: 31, 24
- Arginine and proline metabolism: 29, 22
- Murein Recycling: 26, 21
- Transport, extracellular: 20, 12
- Purine and Pyrimidine Biosynthesis: 20, 20
- Tyrosine, Tryptophan, and Phenylalanine Metabolism: 20, 22
- Oxidative Phosphorylation: 20, 25
- Transport, Outer Membrane: 19, 5
- PHAs Metabolism: 18, 2
- Valine, leucine, and isoleucine metabolism: 18, 19
- Glycolysis / Gluconeogenesis: 18, 16
- Reactions with no subsystem: 18, 13
- Methionine Metabolism: 16, 19
- Histidine metabolism: 15, 15
- Folate Metabolism: 14, 11
- Threonine and Lysine Metabolism: 13, 18
- Aromatic Compounds Degradation, B Ketoadipate pathway: 12, 10
- Murein Biosynthesis: 12, 9
- Amino acids and related molecules: 10, 7
- Citric Acid Cycle: 10, 14
- Cysteine Metabolism: 10, 20
- Aromatic Compound degradation: 9, 6
- Carbohydrates and related molecules: 9, 5
- Glycine and Serine Metabolism: 9, 10
- 4 hydroxyphenylacetate catabolism: 8, 4
- Nitrogen metabolism: 8, 6
- Pentose phosphate pathway: 8, 7
- Amino Acid Metabolism: 7, 4
- Anaplerotic Reactions: 7, 9
- Tyrosine metabolism: 6, 5
- Pyruvate metabolism: 6, 8
- Methylglyoxal Metabolism: 6, 7
- Lysine metabolism: 6, 4
- Lipids: 5, 2
- Alanine and Aspartate Metabolism: 5, 9
- Valine, leucine and isoleucine degradation: 5, 4
- Central Metabolism: 5, 6
- Glutamate metabolism: 5, 7
- Vitamins and Cofactor Biosynthesis: 4, 4
- Nucleotides: 4, 4
- Glycine, serine, alanine, and threonine metabolism: 4, 4
- NAD Metabolism: 4, 3
- 1 2 Propanediol Catabolism: 3, 1
- Fatty Acid Degradation: 3, 5
- Propanoate metabolism: 3, 6
- Butanoate metabolism: 3, 2
- Nucleotide Metabolism: 3, 4
- TCA cycle: 3, 4
- Polyprenyl Metabolism: 3, 2
- Fatty acid activation: 3, 6
- Fatty Acid Metabolism: 3, 0
- Fructose and mannose metabolism: 3, 3
- Phosphate and sulfur: 3, 1
- Membrane bioenergetics: 3, 1
- Glyoxylate Metabolism: 3, 3
- Nucleotides and nucleic acids: 2, 3
- Glycerolipid metabolism: 2, 3
- Redox Metabolism: 2, 3
- Tryptophan metabolism: 2, 2
- Other Amino Acid Metabolism: 2, 3
- Folate biosynthesis: 2, 1
- Pyrimidine catabolism: 2, 1
- Riboflavin metabolism: 2, 1
- Putative Transporters: 2, 1
- Galactose metabolism: 2, 0
- Glycine, serine and threonine metabolism: 2, 1
- Glyoxylate and dicarboxylate metabolism: 2, 5
- Glutathione metabolism: 2, 3
- Energy Metabolism: 2, 1
- Pyrimidine metabolism: 2, 1
- Biomass and maintenance functions: 2, 2
- Gluconeogenesis: 2, 1
- Respiration: 2, 2
- Pentose and glucuronate interconversions: 2, 1
- Benzoate degradation: 1, 3
- Aminosugars metabolism: 1, 0
- Carbohydrate Metabolism: 1, 0
- Pyruvate Met: 1, 1
- Coenzymes and prosthetic groups: 1, 1
- IMP Biosynthesis: 1, 0
- Stickland Reaction: 1, 1
- Phenylalanine, tyrosine and tryptophan biosynthesis: 1, 0
- Urea cycle/amino group metabolism: 1, 1
- Alternate Carbon and Nitrogen source, Amines and Polyamines Metabolism: 1, 0
- Purine metabolism: 1, 0
- Phenylacetyl-CoA pathway: 1, 3
- Methane metabolism: 1, 7
- Wood Ljungadhl Pathway: 1, 1
- One carbon pool by folate: 1, 0
- Calvin cycle/Pentose phosphate pathway: 1, 1
- Terpenoid backbone biosynthesis: 1, 1
- Anaplerotic Pathway: 1, 0
- Starch and sucrose metabolism: 1, 1
- Inositol phosphate metabolism: 1, 0
- Inositol Metabolism: 1, 1
- Nicotinate and nicotinamide metabolism: 1, 1
- Channel-type facilitator: 1, 1
- Other: 1, 0
- Phenylalanine metabolism: 1, 0
- Secondary transporters: 1, 0
- Alanine, aspartate and glutamate metabolism: 1, 1
- Oxidoreduction of electron transfer metabolites: 1, 1
- SUCC transport: 1, 1
- Cofactor and Prosthetic Group Metabolism: 1, 4
- ATP-driven transport: 1, 5
- Aminosugar metabolism: 1, 1
- UREA CYCLE: 1, 7
- Transport, ABC system: 1, 5

Biomass reaction Biomass reaction: 0.000215957 10-Formyltetrahydrofolate + 0.497466 L-Alanine + 0.000215957 S-Adenosyl-L-methionine + 0.286451 L-Arginine + 0.233442 L-Asparagine + 0.233442 L-Aspartate + 52.4155 ATP + 0.00504062 Calcium + 0.00504062 Chloride + 0.000557809 Coenzyme A + 9.68419e-05 Co2+ + 0.129292 CTP + 0.000686609 Cu2+ + 0.0886878 L-Cysteine + 0.0253397 DATP + 0.0261638 DCTP + 0.0261638 DGTP + 0.0253397 DTTP + 0.000215957 Flavin adenine dinucleotide oxidized + 0.00650293 Fe2+ + 0.00756142 Fe3+ + 0.254849 L-Glutamine + 0.254849 L-Glutamate + 0.59329 Glycine + 0.208303 GTP + 47.0666 H2O + 0.0917461 L-Histidine + 0.281354 L-Isoleucine + 0.189029 Potassium + 0.436303 L-Leucine + 0.332324 L-Lysine + 0.148832 L-Methionine + 0.00840103 Magnesium + 0.000215957 5,10-Methylenetetrahydrofolate + 0.000669178 Mn2+ + 9.68419e-05 Menaquinol 8 + 0.00177318 Nicotinamide adenine dinucleotide + 0.000432883 Nicotinamide adenine dinucleotide phosphate + 0.179414 L-Phenylalanine + 0.214074 L-Proline + 0.000215957 Pyridoxal 5'-phosphate + 0.000215957 Riboflavin + 0.208977 L-Serine + 0.004201 Sulfate + 0.000215957 5,6,7,8-Tetrahydrofolate + 0.000215957 Thiamine diphosphate + 0.245675 L-Threonine + 0.0550478 L-Tryptophan + 0.133541 L-Tyrosine + 0.0968419 Undecaprenyl-diphospho-N-acetylmuramoyl-(N-acetylglucosamine)-L-ala-D-glu-meso-2,6-diaminopimeloyl-D-ala-D-ala + 0.139553 UTP + 0.409798 L-Valine + 0.000330231 Zinc => 52.2462 ADP + 52.2462 H+ + 52.242 Phosphate + 0.749462 Diphosphate